Organism: Oryza alta
Source: MapMan bin assignment (PLAZA 5.0)

Genes assigned to this bin (3):
- GWHGAZTO003558
- GWHGAZTO036480
- GWHGAZTO085379

MapMan bin: DNA damage response > nucleotide excision repair (NER) > global genome nucleotide excision repair (GG-NER) > UV-damaged DNA-binding protein (UV-DDB) heterodimer > ubiquitination complex adapter component DDB1
Identifier: 14.6.1.3.1
Parent bin: DNA damage response > nucleotide excision repair (NER) > global genome nucleotide excision repair (GG-NER) > UV-damaged DNA-binding protein (UV-DDB) heterodimer
